Ectoine biosynthesis in Tomitella fengzijianii

Class: Amine and polyamine biosynthesis. Proteins placed by automatic annotation (unreviewed entries).

Sub-pathway: L-ectoine from L-aspartate 4-semialdehyde
Step 1 of 3: diaminobutyrate--2-oxoglutarate transaminase (EC 2.6.1.76). Genes: ectB (FO059_12850, A0A516X4P2)
  L-2,4-diaminobutanoate + 2-oxoglutarate = L-aspartate 4-semialdehyde + L-glutamate [RHEA:11160]
Step 2 of 3: diaminobutyrate acetyltransferase (EC 2.3.1.178). Genes: ectA (FO059_12845, A0A516X5T8)
  L-2,4-diaminobutanoate + acetyl-CoA = (2S)-4-acetamido-2-aminobutanoate + CoA + H(+) [RHEA:16901]
Step 3 of 3: ectoine synthase (EC 4.2.1.108). Genes: ectC (FO059_12855, A0A516X4W1)
  (2S)-4-acetamido-2-aminobutanoate = L-ectoine + H2O [RHEA:17281]
